Cholesterol biosynthesis

Organism: Sus scrofa
Source: Reactome R-SSC-191273; GO: cholesterol biosynthetic process (GO:0006695)

Inferred computationally, by protein orthology, from the curated human pathway; names of forms and residue numbers follow that pathway's proteins.

Evidence (PubMed): 12668600, 16054061, 1390320, 3524618, 11969204

Parent pathway: Metabolism of steroids
Sub-pathways:
- Cholesterol biosynthesis via desmosterol (Bloch pathway)
- Lanosterol biosynthesis
- Cholesterol biosynthesis from zymosterol (modified Kandutsch-Russell pathway)
- Zymostenol biosynthesis via lathosterol (Kandutsch-Russell pathway)

Steps:

Reaction 1: ARV1 transports CHOL from ER membrane to plasma membrane
Equation: CHOL [endoplasmic reticulum membrane] => CHOL [plasma membrane]
Catalyst: ARV1 [endoplasmic reticulum membrane], sterol transfer activity
Where:
  CHOL = cholesterol
Evidence (PubMed): 12145310, 11063737
Follows, from another pathway: Reduction of desmosterol to cholesterol (in Cholesterol biosynthesis via desmosterol (Bloch pathway)); DHCR7 reduces 7-dehydroCHOL to CHOL (in Cholesterol biosynthesis from zymosterol (modified Kandutsch-Russell pathway))

Genes (sub-pathways included) (26): ACAT2, ARV1, CYP51A1, DHCR24, DHCR7, EBP, FDFT1, FDPS, GGPS1, HMGCR, HMGCS1, HSD17B7, IDI1, LBR, LSS, MSMO1, MVD, MVK, NSDHL, PLPP6, PMVK, SC5D, SQLE, SREBF1, SREBF2, TM7SF2